Organism: Pararobbsia silviterrae. Proteins placed by automatic annotation (unreviewed entries).

Sub-pathway: IMP from 5-formamido-1-(5-phospho-D-ribosyl)imidazole-4-carboxamide
Step 1 of 1: IMP cyclohydrolase (EC 3.5.4.10); phosphoribosylaminoimidazolecarboxamide formyltransferase (EC 2.1.2.3). Genes: purH (D7S86_03160, A0A494Y9W9)
  IMP + H2O = 5-formamido-1-(5-phospho-D-ribosyl)imidazole-4-carboxamide [RHEA:18445]
  (6R)-10-formyltetrahydrofolate + 5-amino-1-(5-phospho-beta-D-ribosyl)imidazole-4-carboxamide = 5-formamido-1-(5-phospho-D-ribosyl)imidazole-4-carboxamide + (6S)-5,6,7,8-tetrahydrofolate [RHEA:22192]

Sub-pathway: N(1)-(5-phospho-D-ribosyl)glycinamide from 5-phospho-alpha-D-ribose 1-diphosphate
Step 1 of 2: amidophosphoribosyltransferase (EC 2.4.2.14). Genes: purF (D7S86_05935, A0A494Y464)
  5-phospho-beta-D-ribosylamine + L-glutamate + diphosphate = 5-phospho-alpha-D-ribose 1-diphosphate + L-glutamine + H2O [RHEA:14905]
Step 2 of 2: phosphoribosylamine--glycine ligase (EC 6.3.4.13). Genes: purD (D7S86_08895, A0A494Y397)
  5-phospho-beta-D-ribosylamine + glycine + ATP = N(1)-(5-phospho-beta-D-ribosyl)glycinamide + ADP + phosphate + H(+) [RHEA:17453]

Sub-pathway: N(2)-formyl-N(1)-(5-phospho-D-ribosyl)glycinamide from N(1)-(5-phospho-D-ribosyl)glycinamide (10-formyl THF route)
Step 1 of 1: phosphoribosylglycinamide formyltransferase 1 (EC 2.1.2.2). Genes: purN (D7S86_10400, A0A494Y8V0)
  N(1)-(5-phospho-beta-D-ribosyl)glycinamide + (6R)-10-formyltetrahydrofolate = N(2)-formyl-N(1)-(5-phospho-beta-D-ribosyl)glycinamide + (6S)-5,6,7,8-tetrahydrofolate + H(+) [RHEA:15053]

Sub-pathway: N(2)-formyl-N(1)-(5-phospho-D-ribosyl)glycinamide from N(1)-(5-phospho-D-ribosyl)glycinamide (formate route)
Step 1 of 1: phosphoribosylglycinamide formyltransferase 2 (EC 6.3.1.21). Genes: purT (D7S86_08975, A0A494Y157)
  N(1)-(5-phospho-beta-D-ribosyl)glycinamide + formate + ATP = N(2)-formyl-N(1)-(5-phospho-beta-D-ribosyl)glycinamide + ADP + phosphate + H(+) [RHEA:24829]

Sub-pathway: 5-amino-1-(5-phospho-D-ribosyl)imidazole from N(2)-formyl-N(1)-(5-phospho-D-ribosyl)glycinamide
Step 1 of 2: phosphoribosylformylglycinamidine synthase (EC 6.3.5.3). Genes: purL (D7S86_14015, A0A494XVZ9)
  N(2)-formyl-N(1)-(5-phospho-beta-D-ribosyl)glycinamide + L-glutamine + ATP + H2O = 2-formamido-N(1)-(5-O-phospho-beta-D-ribosyl)acetamidine + L-glutamate + ADP + phosphate + H(+) [RHEA:17129]
Step 2 of 2: phosphoribosylformylglycinamidine cyclo-ligase (EC 6.3.3.1). Genes: purM (D7S86_21775, A0A494XCZ9)
  2-formamido-N(1)-(5-O-phospho-beta-D-ribosyl)acetamidine + ATP = 5-amino-1-(5-phospho-beta-D-ribosyl)imidazole + ADP + phosphate + H(+) [RHEA:23032]

Sub-pathway: 5-amino-1-(5-phospho-D-ribosyl)imidazole-4-carboxylate from 5-amino-1-(5-phospho-D-ribosyl)imidazole (N5-CAIR route)
Step 1 of 2: 5-(carboxyamino)imidazole ribonucleotide synthase (EC 6.3.4.18). Genes: purK (D7S86_03525, A0A494Y9G0)
  5-amino-1-(5-phospho-beta-D-ribosyl)imidazole + hydrogencarbonate + ATP = 5-carboxyamino-1-(5-phospho-D-ribosyl)imidazole + ADP + phosphate + 2 H(+) [RHEA:19317]
Step 2 of 2: 5-(carboxyamino)imidazole ribonucleotide mutase (EC 5.4.99.18). Genes: purE (D7S86_03520, A0A494YA19)
  5-carboxyamino-1-(5-phospho-D-ribosyl)imidazole + H(+) = 5-amino-1-(5-phospho-D-ribosyl)imidazole-4-carboxylate [RHEA:13193]

Sub-pathway: 5-amino-1-(5-phospho-D-ribosyl)imidazole-4-carboxamide from 5-amino-1-(5-phospho-D-ribosyl)imidazole-4-carboxylate
Step 1 of 2: phosphoribosylaminoimidazolesuccinocarboxamide synthase (EC 6.3.2.6). Genes: purC (D7S86_03515, A0A494Y8N4)
  5-amino-1-(5-phospho-D-ribosyl)imidazole-4-carboxylate + L-aspartate + ATP = (2S)-2-[5-amino-1-(5-phospho-beta-D-ribosyl)imidazole-4-carboxamido]succinate + ADP + phosphate + 2 H(+) [RHEA:22628]
Step 2 of 2: adenylosuccinate lyase (EC 4.3.2.2). Genes: D7S86_21540 (A0A494XFE3)
  N(6)-(1,2-dicarboxyethyl)-AMP = fumarate + AMP [RHEA:16853]
  (2S)-2-[5-amino-1-(5-phospho-beta-D-ribosyl)imidazole-4-carboxamido]succinate = 5-amino-1-(5-phospho-beta-D-ribosyl)imidazole-4-carboxamide + fumarate [RHEA:23920]

Sub-pathway: formate from 10-formyl-5,6,7,8-tetrahydrofolate
Step 1 of 1: formyltetrahydrofolate deformylase (EC 3.5.1.10). Genes: purU (D7S86_02660, A0A494YDP2)
  (6R)-10-formyltetrahydrofolate + H2O = (6S)-5,6,7,8-tetrahydrofolate + formate + H(+) [RHEA:19833]

Pathway: IMP biosynthesis via de novo pathway (purine metabolism) in Pararobbsia silviterrae.
